EMBL GEMs Legionella worsleiensis ATCC 49508: Glycerophospholipid metabolism
Organism: Legionella worsleiensis ATCC 49508
123 reactions and 17 genes.
The model file names no subsystems; reactions are grouped by the subsystem or pathway that their identifiers have in BiGG, VMH, KEGG or MetaCyc, so a group may be only a fragment of its pathway.

reaction | equation | compartment | EC | gene rule | PMID
2-acyl-glycerophospho-ethanolamine acyltransferase (n-C14:0) | 2-Acyl-sn-glycero-3-phosphoethanolamine (n-C14:0) + ATP + Tetradecanoate (n-C14:0) → AMP + Phosphatidylethanolamine (ditetradecanoyl, n-C14:0) + Diphosphate | cytosol | - | WP_058493421.1 or WP_058493689.1 | -
2-acyl-glycerophospho-ethanolamine acyltransferase (n-C16:0) | 2-Acyl-sn-glycero-3-phosphoethanolamine (n-C16:0) + ATP + Hexadecanoate (n-C16:0) → AMP + Phosphatidylethanolamine (dihexadecanoyl, n-C16:0) + Diphosphate | cytosol | 2.3.1.40 | WP_058493421.1 or WP_058493689.1 | -
2-acyl-glycerophospho-ethanolamine acyltransferase (n-C16:1) | 2-Acyl-sn-glycero-3-phosphoethanolamine (n-C16:1) + ATP + Hexadecenoate (n-C16:1) → AMP + Phosphatidylethanolamine (dihexadec-9enoyl, n-C16:1) + Diphosphate | cytosol | - | WP_058493421.1 or WP_058493689.1 | -
2-acyl-glycerophospho-ethanolamine acyltransferase (n-C18:0) | 2-Acyl-sn-glycero-3-phosphoethanolamine (n-C18:0) + ATP + Octadecanoate (n-C18:0) → AMP + Phosphatidylethanolamine (dioctadecanoyl, n-C18:0) + Diphosphate | cytosol | 2.3.1.40 | WP_058493421.1 or WP_058493689.1 | -
2-acyl-glycerophospho-ethanolamine acyltransferase (n-C18:1) | 2-Acyl-sn-glycero-3-phosphoethanolamine (n-C18:1) + ATP + Octadecenoate (n-C18:1) → AMP + Phosphatidylethanolamine (dioctadec-11-enoyl, n-C18:1) + Diphosphate | cytosol | - | WP_058493421.1 or WP_058493689.1 | -
2-acyl-glycerophospho-glycerol acyltransferase (n-C14:0) | 2-Acyl-sn-glycero-3-phosphoglycerol (n-C14:0) + ATP + Tetradecanoate (n-C14:0) → AMP + Phosphatidylglycerol (ditetradecanoyl, n-C14:0) + Diphosphate | cytosol | - | WP_058493421.1 or WP_058493689.1 | -
2-acyl-glycerophospho-glycerol acyltransferase (n-C16:0) | 2-Acyl-sn-glycero-3-phosphoglycerol (n-C16:0) + ATP + Hexadecanoate (n-C16:0) → AMP + Phosphatidylglycerol (dihexadecanoyl, n-C16:0) + Diphosphate | cytosol | - | WP_058493421.1 or WP_058493689.1 | -
2-acyl-glycerophospho-glycerol acyltransferase (n-C16:1) | 2-Acyl-sn-glycero-3-phosphoglycerol (n-C16:1) + ATP + Hexadecenoate (n-C16:1) → AMP + Phosphatidylglycerol (dihexadec-9-enoyl, n-C16:1) + Diphosphate | cytosol | - | WP_058493421.1 or WP_058493689.1 | -
2-acyl-glycerophospho-glycerol acyltransferase (n-C18:0) | 2-Acyl-sn-glycero-3-phosphoglycerol (n-C18:0) + ATP + Octadecanoate (n-C18:0) → AMP + Phosphatidylglycerol (dioctadecanoyl, n-C18:0) + Diphosphate | cytosol | - | WP_058493421.1 or WP_058493689.1 | -
2-acyl-glycerophospho-glycerol acyltransferase (n-C18:1) | 2-Acyl-sn-glycero-3-phosphoglycerol (n-C18:1) + ATP + Octadecenoate (n-C18:1) → AMP + Phosphatidylglycerol (dioctadec-11-enoyl, n-C18:1) + Diphosphate | cytosol | - | WP_058493421.1 or WP_058493689.1 | -
Acyl-(acyl carrier protein):phosphate acyltransferase (C12:0) | Dodecanoyl-ACP (n-C12:0ACP) + H+ + Phosphate → Acyl carrier protein + Dodecanoly-phosphate (n-C12:0) | cytosol | - | WP_018576556.1 and WP_058492565.1 | -
Acyl-phosphate:glycerol-3-phosphate acyltransferase (C12:0) | Dodecanoly-phosphate (n-C12:0) + Glycerol 3-phosphate → 1-dodecanoyl-sn-glycerol 3-phosphate + H+ + Phosphate | cytosol | - | WP_058492830.1 | -
1-tetradecanoyl-sn-glycerol 3-phosphate O-acyltransferase (n-C12:0) | 1-dodecanoyl-sn-glycerol 3-phosphate + Dodecanoyl-ACP (n-C12:0ACP) → Acyl carrier protein + 1,2-didodecanoyl-sn-glycerol 3-phosphate | cytosol | 2.3.1.51 | WP_058493344.1 | -
CDP-diacylglycerol synthetase (n-C12:0) | CTP + H+ + 1,2-didodecanoyl-sn-glycerol 3-phosphate → CDP-1,2-didodecanoylglycerol + Diphosphate | cytosol | 2.7.7.41 | WP_058492891.1 | -
Phosphatidylglycerol synthase (n-C12:0) | CDP-1,2-didodecanoylglycerol + Glycerol 3-phosphate → CMP + H+ + Phosphatidylglycerophosphate (didodecanoyl, n-C12:0) | cytosol | 2.7.8.5 | WP_058492774.1 or WP_058493188.1 | -
Phosphatidylglycerol phosphate phosphatase (n-C14:0) | H2O + Phosphatidylglycerophosphate (didodecanoyl, n-C12:0) → Phosphatidylglycerol (didodecanoyl, n-C12:0) + Phosphate | cytosol | 3.1.3.27 | WP_058491669.1 | -
Phosphatidylserine syntase (n-C12:0) | CDP-1,2-didodecanoylglycerol + L-Serine → CMP + H+ + Phosphatidylserine (didodecanoyl, n-C12:0) | cytosol | 2.7.8.8 | WP_058492875.1 | -
Phosphatidylserine decarboxylase (n-C12:0) | H+ + Phosphatidylserine (didodecanoyl, n-C12:0) → CO2 + Phosphatidylethanolamine (didodecanoyl, n-C12:0) | cytosol | 4.1.1.65 | WP_058493032.1 | -
Acyl-(acyl carrier protein):phosphate acyltransferase (C14:0) | H+ + Myristoyl-ACP (n-C14:0ACP) + Phosphate → Acyl carrier protein + Tetradecanoyl-phosphate (n-C14:0) | cytosol | - | WP_018576556.1 and WP_058492565.1 | -
Acyl-phosphate:glycerol-3-phosphate acyltransferase (C14:0) | Glycerol 3-phosphate + Tetradecanoyl-phosphate (n-C14:0) → 1-tetradecanoyl-sn-glycerol 3-phosphate + H+ + Phosphate | cytosol | - | WP_058492830.1 | -
1-tetradecanoyl-sn-glycerol 3-phosphate O-acyltransferase (n-C14:0) | 1-tetradecanoyl-sn-glycerol 3-phosphate + Myristoyl-ACP (n-C14:0ACP) → Acyl carrier protein + 1,2-ditetradecanoyl-sn-glycerol 3-phosphate | cytosol | 2.3.1.51 | WP_058493344.1 | -
CDP-diacylglycerol synthetase (n-C14:0) | CTP + H+ + 1,2-ditetradecanoyl-sn-glycerol 3-phosphate → CDP-1,2-ditetradecanoylglycerol + Diphosphate | cytosol | 2.7.7.41 | WP_058492891.1 | -
Phosphatidylglycerol synthase (n-C14:0) | CDP-1,2-ditetradecanoylglycerol + Glycerol 3-phosphate → CMP + H+ + Phosphatidylglycerophosphate (ditetradecanoyl, n-C14:0) | cytosol | - | WP_058493188.1 | -
Acyl-(acyl carrier protein):phosphate acyltransferase (C14:1) | H+ + Phosphate + Cis-tetradec-7-enoyl-[acyl-carrier protein] (n-C14:1) → Acyl carrier protein + Tetradecanoyl-phosphate (n-C14:1) | cytosol | - | WP_018576556.1 and WP_058492565.1 | -
Acyl-phosphate:glycerol-3-phosphate acyltransferase (C14:1) | Glycerol 3-phosphate + Tetradecanoyl-phosphate (n-C14:1) → 1-tetradec-7-enoyl-sn-glycerol 3-phosphate + H+ + Phosphate | cytosol | - | WP_058492830.1 | -
1-tetradec-7-enoyl-sn-glycerol 3-phosphate O-acyltransferase (n-C14:1) | 1-tetradec-7-enoyl-sn-glycerol 3-phosphate + Cis-tetradec-7-enoyl-[acyl-carrier protein] (n-C14:1) → Acyl carrier protein + 1,2-ditetradec-7-enoyl-sn-glycerol 3-phosphate | cytosol | 2.3.1.51 | WP_058493344.1 | -
CDP-diacylglycerol synthetase (n-C14:1) | CTP + H+ + 1,2-ditetradec-7-enoyl-sn-glycerol 3-phosphate → CDP-1,2-ditetradec-7-enoylglycerol + Diphosphate | cytosol | 2.7.7.41 | WP_058492891.1 | -
Phosphatidylglycerol synthase (n-C14:1) | CDP-1,2-ditetradec-7-enoylglycerol + Glycerol 3-phosphate → CMP + H+ + Phosphatidylglycerophosphate (ditetradec-7-enoyl, n-C14:1) | cytosol | - | WP_058493188.1 | -
Acyl-(acyl carrier protein):phosphate acyltransferase (C16:0) | H+ + Palmitoyl-ACP (n-C16:0ACP) + Phosphate → Acyl carrier protein + Hexadecanoyl-phosphate (n-C16:0) | cytosol | - | WP_018576556.1 and WP_058492565.1 | -
Acyl-phosphate:glycerol-3-phosphate acyltransferase (C16:0) | Glycerol 3-phosphate + Hexadecanoyl-phosphate (n-C16:0) → 1-hexadecanoyl-sn-glycerol 3-phosphate + H+ + Phosphate | cytosol | - | WP_058492830.1 | -
1-hexadecanoyl-sn-glycerol 3-phosphate O-acyltransferase (n-C16:0) | 1-hexadecanoyl-sn-glycerol 3-phosphate + Palmitoyl-ACP (n-C16:0ACP) → Acyl carrier protein + 1,2-dihexadecanoyl-sn-glycerol 3-phosphate | cytosol | 2.3.1.51 | WP_058493344.1 | -
CDP-diacylglycerol synthetase (n-C16:0) | CTP + H+ + 1,2-dihexadecanoyl-sn-glycerol 3-phosphate → CDP-1,2-dihexadecanoylglycerol + Diphosphate | cytosol | 2.7.7.41 | WP_058492891.1 | -
Phosphatidylglycerol synthase (n-C16:0) | CDP-1,2-dihexadecanoylglycerol + Glycerol 3-phosphate → CMP + H+ + Phosphatidylglycerophosphate (dihexadecanoyl, n-C16:0) | cytosol | 2.7.8.5 | WP_058492774.1 or WP_058493188.1 | -
Phosphatidylglycerol phosphate phosphatase (n-C16:0) | H2O + Phosphatidylglycerophosphate (dihexadecanoyl, n-C16:0) → Phosphatidylglycerol (dihexadecanoyl, n-C16:0) + Phosphate | cytosol | 3.1.3.27 | WP_058491669.1 | -
Phosphatidylserine syntase (n-C16:0) | CDP-1,2-dihexadecanoylglycerol + L-Serine → CMP + H+ + Phosphatidylserine (dihexadecanoyl, n-C16:0) | cytosol | 2.7.8.8 | WP_058492875.1 | -
Phosphatidylserine decarboxylase (n-C16:0) | H+ + Phosphatidylserine (dihexadecanoyl, n-C16:0) → CO2 + Phosphatidylethanolamine (dihexadecanoyl, n-C16:0) | cytosol | 4.1.1.65 | WP_058493032.1 | -
Acyl-(acyl carrier protein):phosphate acyltransferase (C16:1) | H+ + Cis-hexadec-9-enoyl-[acyl-carrier protein] (n-C16:1) + Phosphate → Acyl carrier protein + Hexadecanoyl-phosphate (n-C16:1) | cytosol | - | WP_018576556.1 and WP_058492565.1 | -
Acyl-phosphate:glycerol-3-phosphate acyltransferase (C16:1) | Glycerol 3-phosphate + Hexadecanoyl-phosphate (n-C16:1) → 1-hexadec-9-enoyl-sn-glycerol 3-phosphate + H+ + Phosphate | cytosol | - | WP_058492830.1 | -
1-hexadec-7-enoyl-sn-glycerol 3-phosphate O-acyltransferase (n-C16:1) | 1-hexadec-9-enoyl-sn-glycerol 3-phosphate + Cis-hexadec-9-enoyl-[acyl-carrier protein] (n-C16:1) → Acyl carrier protein + 1,2-dihexadec-9-enoyl-sn-glycerol 3-phosphate | cytosol | 2.3.1.51 | WP_058493344.1 | -
CDP-diacylglycerol synthetase (n-C16:1) | CTP + H+ + 1,2-dihexadec-9-enoyl-sn-glycerol 3-phosphate → CDP-1,2-dihexadec-9-enoylglycerol + Diphosphate | cytosol | 2.7.7.41 | WP_058492891.1 | -
Phosphatidylglycerol synthase (n-C16:1) | CDP-1,2-dihexadec-9-enoylglycerol + Glycerol 3-phosphate → CMP + H+ + Phosphatidylglycerophosphate (dihexadec-9-enoyl, n-C16:1) | cytosol | 2.7.8.5 | WP_058492774.1 or WP_058493188.1 | -
Phosphatidylglycerol phosphate phosphatase (n-C16:1) | H2O + Phosphatidylglycerophosphate (dihexadec-9-enoyl, n-C16:1) → Phosphatidylglycerol (dihexadec-9-enoyl, n-C16:1) + Phosphate | cytosol | 3.1.3.27 | WP_058491669.1 | -
Phosphatidylserine syntase (n-C16:1) | CDP-1,2-dihexadec-9-enoylglycerol + L-Serine → CMP + H+ + Phosphatidylserine (dihexadec-9-enoyl, n-C16:1) | cytosol | 2.7.8.8 | WP_058492875.1 | -
Phosphatidylserine decarboxylase (n-C16:1) | H+ + Phosphatidylserine (dihexadec-9-enoyl, n-C16:1) → CO2 + Phosphatidylethanolamine (dihexadec-9enoyl, n-C16:1) | cytosol | 4.1.1.65 | WP_058493032.1 | -
Acyl-(acyl carrier protein):phosphate acyltransferase (C18:0) | H+ + Octadecanoyl-ACP (n-C18:0ACP) + Phosphate → Acyl carrier protein + Octadecanoyl-phosphate (n-C18:0) | cytosol | - | WP_018576556.1 and WP_058492565.1 | -
Acyl-phosphate:glycerol-3-phosphate acyltransferase (C18:0) | Glycerol 3-phosphate + Octadecanoyl-phosphate (n-C18:0) → 1-octadecanoyl-sn-glycerol 3-phosphate + H+ + Phosphate | cytosol | - | WP_058492830.1 | -
1-octadecanoyl-sn-glycerol 3-phosphate O-acyltransferase (n-C18:0) | 1-octadecanoyl-sn-glycerol 3-phosphate + Octadecanoyl-ACP (n-C18:0ACP) → Acyl carrier protein + 1,2-dioctadecanoyl-sn-glycerol 3-phosphate | cytosol | 2.3.1.51 | WP_058493344.1 | -
CDP-diacylglycerol synthetase (n-C18:0) | CTP + H+ + 1,2-dioctadecanoyl-sn-glycerol 3-phosphate → CDP-1,2-dioctadecanoylglycerol + Diphosphate | cytosol | 2.7.7.41 | WP_058492891.1 | -
Phosphatidylglycerol synthase (n-C18:0) | CDP-1,2-dioctadecanoylglycerol + Glycerol 3-phosphate → CMP + H+ + Phosphatidylglycerophosphate (dioctadecanoyl, n-C18:0) | cytosol | 2.7.8.5 | WP_058492774.1 or WP_058493188.1 | -
Phosphatidylglycerol phosphate phosphatase (n-C18:0) | H2O + Phosphatidylglycerophosphate (dioctadecanoyl, n-C18:0) → Phosphatidylglycerol (dioctadecanoyl, n-C18:0) + Phosphate | cytosol | 3.1.3.27 | WP_058491669.1 | -
Phosphatidylserine syntase (n-C18:0) | CDP-1,2-dioctadecanoylglycerol + L-Serine → CMP + H+ + Phosphatidylserine (dioctadecanoyl, n-C18:0) | cytosol | 2.7.8.8 | WP_058492875.1 | -
Phosphatidylserine decarboxylase (n-C18:0) | H+ + Phosphatidylserine (dioctadecanoyl, n-C18:0) → CO2 + Phosphatidylethanolamine (dioctadecanoyl, n-C18:0) | cytosol | 4.1.1.65 | WP_058493032.1 | -
Acyl-(acyl carrier protein):phosphate acyltransferase (C18:1) | H+ + Cis-octadec-11-enoyl-[acyl-carrier protein] (n-C18:1) + Phosphate → Acyl carrier protein + Octadecanoyl-phosphate (n-C18:1) | cytosol | - | WP_018576556.1 and WP_058492565.1 | -
Acyl-phosphate:glycerol-3-phosphate acyltransferase (C18:1) | Glycerol 3-phosphate + Octadecanoyl-phosphate (n-C18:1) → 1-octadec-11-enoyl-sn-glycerol 3-phosphate + H+ + Phosphate | cytosol | - | WP_058492830.1 | -
1-octadec-7-enoyl-sn-glycerol 3-phosphate O-acyltransferase (n-C18:1) | 1-octadec-11-enoyl-sn-glycerol 3-phosphate + Cis-octadec-11-enoyl-[acyl-carrier protein] (n-C18:1) → Acyl carrier protein + 1,2-dioctadec-11-enoyl-sn-glycerol 3-phosphate | cytosol | 2.3.1.51 | WP_058493344.1 | -
CDP-diacylglycerol synthetase (n-C18:1) | CTP + H+ + 1,2-dioctadec-11-enoyl-sn-glycerol 3-phosphate → CDP-1,2-dioctadec-11-enoylglycerol + Diphosphate | cytosol | 2.7.7.41 | WP_058492891.1 | -
Phosphatidylglycerol synthase (n-C18:1) | CDP-1,2-dioctadec-11-enoylglycerol + Glycerol 3-phosphate → CMP + H+ + Phosphatidylglycerophosphate (dioctadec-11-enoyl, n-C18:1) | cytosol | 2.7.8.5 | WP_058492774.1 or WP_058493188.1 | -
Phosphatidylglycerol phosphate phosphatase (n-C18:1) | H2O + Phosphatidylglycerophosphate (dioctadec-11-enoyl, n-C18:1) → Phosphatidylglycerol (dioctadec-11-enoyl, n-C18:1) + Phosphate | cytosol | 3.1.3.27 | WP_058491669.1 | -
Phosphatidylserine syntase (n-C18:1) | CDP-1,2-dioctadec-11-enoylglycerol + L-Serine → CMP + H+ + Phosphatidylserine (dioctadec-11-enoyl, n-C18:1) | cytosol | 2.7.8.8 | WP_058492875.1 | -
Phosphatidylserine decarboxylase (n-C18:1) | H+ + Phosphatidylserine (dioctadec-11-enoyl, n-C18:1) → CO2 + Phosphatidylethanolamine (dioctadec-11-enoyl, n-C18:1) | cytosol | 4.1.1.65 | WP_058493032.1 | -
Glycerol-3-phosphate dehydrogenase (NADP) | Dihydroxyacetone phosphate + H+ + NADPH → Glycerol 3-phosphate + NADP+ | cytosol | 1.1.1.94 | WP_058492792.1 | -
Glycerophosphodiester phosphodiesterase (Glycerophosphocholine) | Sn-Glycero-3-phosphocholine + H2O → Choline + Glycerol 3-phosphate + H+ | cytosol | 3.1.4.46 | WP_058492837.1 or WP_058493576.1 or WP_083501593.1 | -
Glycerophosphodiester phosphodiesterase (Glycerophosphoethanolamine) | Sn-Glycero-3-phosphoethanolamine + H2O → Ethanolamine + Glycerol 3-phosphate + H+ | cytosol | 3.1.4.46 | WP_058492837.1 or WP_083501593.1 | -
Glycerophosphodiester phosphodiesterase (Glycerophosphoserine) | Glycerophosphoserine + H2O → Glycerol 3-phosphate + H+ + L-Serine | cytosol | 3.1.4.46 | WP_058492837.1 | -
Glycerophosphodiester phosphodiesterase (Glycerophosphoinositol) | Sn-Glycero-3-phospho-1-inositol + H2O → Glycerol 3-phosphate + H+ + Myo-Inositol | cytosol | 3.1.4.44 | WP_058492837.1 | -
Lysophospholipase L2 (2-acylglycerophosphoglycerol, n-C14:1) | 2-Acyl-sn-glycero-3-phosphoglycerol (n-C14:1) + H2O → Glycerophosphoglycerol + H+ + Tetradecenoate (n-C14:1) | cytosol | - | - | -
Glycerophosphodiester phosphodiesterase (Glycerophosphoglycerol) | Glycerophosphoglycerol + H2O → Glycerol + Glycerol 3-phosphate + H+ | cytosol | 3.1.4.46 | WP_058492837.1 | -
2-acyl-glycerophospho-ethanolamine acyltransferase (n-C14:1) | 2-Acyl-sn-glycero-3-phosphoethanolamine (n-C14:1) + ATP + Tetradecenoate (n-C14:1) → AMP + Phosphatidylethanolamine (ditetradec-7-enoyl, n-C14:1) + Diphosphate | cytosol | - | WP_058493421.1 or WP_058493689.1 | -
2-acyl-glycerophospho-glycerol acyltransferase (n-C14:1) | 2-Acyl-sn-glycero-3-phosphoglycerol (n-C14:1) + ATP + Tetradecenoate (n-C14:1) → AMP + Phosphatidylglycerol (ditetradec-7-enoyl, n-C14:1) + Diphosphate | cytosol | - | WP_058493421.1 or WP_058493689.1 | -
Phosphatidylglycerol phosphate phosphatase (periplasm, n-C14:0) | H2O + Phosphatidylglycerophosphate (didodecanoyl, n-C12:0) → Phosphatidylglycerol (didodecanoyl, n-C12:0) + Phosphate | periplasm | 3.1.3.27 | WP_058491669.1 | -
Phospholipase A2 (phosphatidylglycerol, n-C12:0) (periplasm) | H2O + Phosphatidylglycerol (didodecanoyl, n-C12:0) → 1-Acyl-sn-glycero-3-phosphoglycerol (n-C12:0) + Dodecanoate (n-C12:0) + H+ | periplasm | - | - | -
Lysophospholipase L1 (2-acylglycerophosphoglycerol, n-C12:0) (periplasm) | 1-Acyl-sn-glycero-3-phosphoglycerol (n-C12:0) + H2O → Dodecanoate (n-C12:0) + Glycerophosphoglycerol + H+ | periplasm | - | WP_058493423.1 | -
Phosphatidylglycerol phosphate phosphatase (periplasm, n-C14:0) | H2O + Phosphatidylglycerophosphate (ditetradecanoyl, n-C14:0) → Phosphatidylglycerol (ditetradecanoyl, n-C14:0) + Phosphate | periplasm | - | - | -
Phospholipase A1 (phosphatidylglycerol, n-C14:0) (periplasm) | H2O + Phosphatidylglycerol (ditetradecanoyl, n-C14:0) → 2-Acyl-sn-glycero-3-phosphoglycerol (n-C14:0) + H+ + Tetradecanoate (n-C14:0) | periplasm | - | - | -
Phospholipase A2 (phosphatidylglycerol, n-C14:0) (periplasm) | H2O + Phosphatidylglycerol (ditetradecanoyl, n-C14:0) → 1-Acyl-sn-glycero-3-phosphoglycerol (n-C14:0) + H+ + Tetradecanoate (n-C14:0) | periplasm | - | - | -
Lysophospholipase L1 (2-acylglycerophosphoglycerol, n-C14:0) (periplasm) | 1-Acyl-sn-glycero-3-phosphoglycerol (n-C14:0) + H2O → Glycerophosphoglycerol + H+ + Tetradecanoate (n-C14:0) | periplasm | - | WP_058493423.1 | -
Phosphatidylglycerol phosphate phosphatase (periplasm, n-C14:1) | H2O + Phosphatidylglycerophosphate (ditetradec-7-enoyl, n-C14:1) → Phosphatidylglycerol (ditetradec-7-enoyl, n-C14:1) + Phosphate | periplasm | - | - | -
Phospholipase A1 (phosphatidylglycerol, n-C14:1) (periplasm) | H2O + Phosphatidylglycerol (ditetradec-7-enoyl, n-C14:1) → 2-Acyl-sn-glycero-3-phosphoglycerol (n-C14:1) + H+ + Tetradecenoate (n-C14:1) | periplasm | - | - | -
Phosphatidylglycerol phosphate phosphatase (periplasm, n-C16:0) | H2O + Phosphatidylglycerophosphate (dihexadecanoyl, n-C16:0) → Phosphatidylglycerol (dihexadecanoyl, n-C16:0) + Phosphate | periplasm | 3.1.3.27 | WP_058491669.1 | -
Phospholipase A1 (phosphatidylglycerol, n-C16:0) (periplasm) | H2O + Phosphatidylglycerol (dihexadecanoyl, n-C16:0) → 2-Acyl-sn-glycero-3-phosphoglycerol (n-C16:0) + H+ + Hexadecanoate (n-C16:0) | periplasm | - | - | -
Phospholipase A2 (phosphatidylglycerol, n-C16:0) (periplasm) | H2O + Phosphatidylglycerol (dihexadecanoyl, n-C16:0) → 1-Acyl-sn-glycero-3-phosphoglycerol (n-C16:0) + H+ + Hexadecanoate (n-C16:0) | periplasm | - | - | -
Lysophospholipase L1 (2-acylglycerophosphoglycerol, n-C16:0) (periplasm) | 1-Acyl-sn-glycero-3-phosphoglycerol (n-C16:0) + H2O → Glycerophosphoglycerol + H+ + Hexadecanoate (n-C16:0) | periplasm | - | WP_058493423.1 | -
Phosphatidylglycerol phosphate phosphatase (periplasm, n-C16:1) | H2O + Phosphatidylglycerophosphate (dihexadec-9-enoyl, n-C16:1) → Phosphatidylglycerol (dihexadec-9-enoyl, n-C16:1) + Phosphate | periplasm | 3.1.3.27 | WP_058491669.1 | -
Phospholipase A1 (phosphatidylglycerol, n-C16:1) (periplasm) | H2O + Phosphatidylglycerol (dihexadec-9-enoyl, n-C16:1) → 2-Acyl-sn-glycero-3-phosphoglycerol (n-C16:1) + H+ + Hexadecenoate (n-C16:1) | periplasm | - | - | -
Phospholipase A2 (phosphatidylglycerol, n-C16:1) (periplasm) | H2O + Phosphatidylglycerol (dihexadec-9-enoyl, n-C16:1) → 1-Acyl-sn-glycero-3-phosphoglycerol (n-C16:1) + H+ + Hexadecenoate (n-C16:1) | periplasm | - | - | -
Lysophospholipase L1 (2-acylglycerophosphoglycerol, n-C16:1) (periplasm) | 1-Acyl-sn-glycero-3-phosphoglycerol (n-C16:1) + H2O → Glycerophosphoglycerol + H+ + Hexadecenoate (n-C16:1) | periplasm | - | WP_058493423.1 | -
Phosphatidylglycerol phosphate phosphatase (periplasm, n-C18:0) | H2O + Phosphatidylglycerophosphate (dioctadecanoyl, n-C18:0) → Phosphatidylglycerol (dioctadecanoyl, n-C18:0) + Phosphate | periplasm | 3.1.3.27 | WP_058491669.1 | -
Phospholipase A1 (phosphatidylglycerol, n-C18:0) (periplasm) | H2O + Phosphatidylglycerol (dioctadecanoyl, n-C18:0) → 2-Acyl-sn-glycero-3-phosphoglycerol (n-C18:0) + H+ + Octadecanoate (n-C18:0) | periplasm | - | - | -
Phospholipase A2 (phosphatidylglycerol, n-C18:0) (periplasm) | H2O + Phosphatidylglycerol (dioctadecanoyl, n-C18:0) → 1-Acyl-sn-glycero-3-phosphoglycerol (n-C18:0) + H+ + Octadecanoate (n-C18:0) | periplasm | - | - | -
Lysophospholipase L1 (2-acylglycerophosphoglycerol, n-C18:0) (periplasm) | 1-Acyl-sn-glycero-3-phosphoglycerol (n-C18:0) + H2O → Glycerophosphoglycerol + H+ + Octadecanoate (n-C18:0) | periplasm | - | WP_058493423.1 | -
Phosphatidylglycerol phosphate phosphatase (periplasm, n-C18:1) | H2O + Phosphatidylglycerophosphate (dioctadec-11-enoyl, n-C18:1) → Phosphatidylglycerol (dioctadec-11-enoyl, n-C18:1) + Phosphate | periplasm | 3.1.3.27 | WP_058491669.1 | -
Phospholipase A1 (phosphatidylglycerol, n-C18:1) (periplasm) | H2O + Phosphatidylglycerol (dioctadec-11-enoyl, n-C18:1) → 2-Acyl-sn-glycero-3-phosphoglycerol (n-C18:1) + H+ + Octadecenoate (n-C18:1) | periplasm | - | - | -
Phospholipase A2 (phosphatidylglycerol, n-C18:1) (periplasm) | H2O + Phosphatidylglycerol (dioctadec-11-enoyl, n-C18:1) → 1-Acyl-sn-glycero-3-phosphoglycerol (n-C18:1) + H+ + Octadecenoate (n-C18:1) | periplasm | - | - | -
Lysophospholipase L1 (2-acylglycerophosphoglycerol, n-C18:1) (periplasm) | 1-Acyl-sn-glycero-3-phosphoglycerol (n-C18:1) + H2O → Glycerophosphoglycerol + H+ + Octadecenoate (n-C18:1) | periplasm | - | WP_058493423.1 | -
Phospholipase A1 (phosphatidylethanolamine, n-C14:0) (periplasm) | H2O + Phosphatidylethanolamine (ditetradecanoyl, n-C14:0) → 2-Acyl-sn-glycero-3-phosphoethanolamine (n-C14:0) + H+ + Tetradecanoate (n-C14:0) | periplasm | - | - | -
Phospholipase A1 (phosphatidylethanolamine, n-C14:1) (periplasm) | H2O + Phosphatidylethanolamine (ditetradec-7-enoyl, n-C14:1) → 2-Acyl-sn-glycero-3-phosphoethanolamine (n-C14:1) + H+ + Tetradecenoate (n-C14:1) | periplasm | - | - | -
Phospholipase A1 (phosphatidylethanolamine, n-C16:1) (periplasm) | H2O + Phosphatidylethanolamine (dihexadec-9enoyl, n-C16:1) → 2-Acyl-sn-glycero-3-phosphoethanolamine (n-C16:1) + H+ + Hexadecenoate (n-C16:1) | periplasm | - | - | -
Phospholipase A1 (phosphatidylethanolamine, n-C18:1) (periplasm) | H2O + Phosphatidylethanolamine (dioctadec-11-enoyl, n-C18:1) → 2-Acyl-sn-glycero-3-phosphoethanolamine (n-C18:1) + H+ + Octadecenoate (n-C18:1) | periplasm | - | - | -
Phospholipase A2 (phosphatidate, n-C12:0) (periplasm) | H2O + 1,2-didodecanoyl-sn-glycerol 3-phosphate → 1-dodecanoyl-sn-glycerol 3-phosphate + Dodecanoate (n-C12:0) + H+ | periplasm | 3.1.1.4 | - | -
Lysophospholipase L1 (2-acylglycerophosphotidate, n-C12:0) (periplasm) | 1-dodecanoyl-sn-glycerol 3-phosphate + H2O → Dodecanoate (n-C12:0) + Glycerol 3-phosphate + H+ | periplasm | 3.1.1.5 | WP_058493423.1 | -
Phospholipase A2 (phosphatidate, n-C14:0) (periplasm) | H2O + 1,2-ditetradecanoyl-sn-glycerol 3-phosphate → 1-tetradecanoyl-sn-glycerol 3-phosphate + H+ + Tetradecanoate (n-C14:0) | periplasm | 3.1.1.4 | - | -
Lysophospholipase L1 (2-acylglycerophosphotidate, n-C14:0) (periplasm) | 1-tetradecanoyl-sn-glycerol 3-phosphate + H2O → Glycerol 3-phosphate + H+ + Tetradecanoate (n-C14:0) | periplasm | 3.1.1.5 | WP_058493423.1 | -
Phospholipase A2 (phosphatidate, n-C14:1) (periplasm) | H2O + 1,2-ditetradec-7-enoyl-sn-glycerol 3-phosphate → 1-tetradec-7-enoyl-sn-glycerol 3-phosphate + H+ + Tetradecenoate (n-C14:1) | periplasm | 3.1.1.4 | - | -
Lysophospholipase L1 (2-acylglycerophosphotidate, n-C14:1) (periplasm) | 1-tetradec-7-enoyl-sn-glycerol 3-phosphate + H2O → Glycerol 3-phosphate + H+ + Tetradecenoate (n-C14:1) | periplasm | 3.1.1.5 | WP_058493423.1 | -
Phospholipase A2 (phosphatidate, n-C16:0) (periplasm) | H2O + 1,2-dihexadecanoyl-sn-glycerol 3-phosphate → 1-hexadecanoyl-sn-glycerol 3-phosphate + H+ + Hexadecanoate (n-C16:0) | periplasm | 3.1.1.4 | - | -
Lysophospholipase L1 (2-acylglycerophosphotidate, n-C16:0) (periplasm) | 1-hexadecanoyl-sn-glycerol 3-phosphate + H2O → Glycerol 3-phosphate + H+ + Hexadecanoate (n-C16:0) | periplasm | 3.1.1.5 | WP_058493423.1 | -
Phospholipase A2 (phosphatidate, n-C16:1) (periplasm) | H2O + 1,2-dihexadec-9-enoyl-sn-glycerol 3-phosphate → 1-hexadec-9-enoyl-sn-glycerol 3-phosphate + H+ + Hexadecenoate (n-C16:1) | periplasm | - | - | -
Lysophospholipase L1 (2-acylglycerophosphotidate, n-C16:1) (periplasm) | 1-hexadec-9-enoyl-sn-glycerol 3-phosphate + H2O → Glycerol 3-phosphate + H+ + Hexadecenoate (n-C16:1) | periplasm | - | WP_058493423.1 | -
Phospholipase A2 (phosphatidate, n-C18:0) (periplasm) | H2O + 1,2-dioctadecanoyl-sn-glycerol 3-phosphate → 1-octadecanoyl-sn-glycerol 3-phosphate + H+ + Octadecanoate (n-C18:0) | periplasm | 3.1.1.4 | - | -
Lysophospholipase L1 (2-acylglycerophosphotidate, n-C18:0) (periplasm) | 1-octadecanoyl-sn-glycerol 3-phosphate + H2O → Glycerol 3-phosphate + H+ + Octadecanoate (n-C18:0) | periplasm | 3.1.1.5 | WP_058493423.1 | -
Phospholipase A2 (phosphatidate, n-C18:1) (periplasm) | H2O + 1,2-dioctadec-11-enoyl-sn-glycerol 3-phosphate → 1-octadec-11-enoyl-sn-glycerol 3-phosphate + H+ + Octadecenoate (n-C18:1) | periplasm | - | - | -
Lysophospholipase L1 (2-acylglycerophosphotidate, n-C18:1) (periplasm) | 1-octadec-11-enoyl-sn-glycerol 3-phosphate + H2O → Glycerol 3-phosphate + H+ + Octadecenoate (n-C18:1) | periplasm | - | WP_058493423.1 | -
Phospholipase A2 (phosphatidylethanolamine, n-C12:0) (periplasm) | H2O + Phosphatidylethanolamine (didodecanoyl, n-C12:0) → 1-Acyl-sn-glycero-3-phosphoethanolamine (n-C12:0) + Dodecanoate (n-C12:0) + H+ | periplasm | - | - | -
Lysophospholipase L1 (2-acylglycerophosphoethanolamine, n-C12:0) (periplasm) | 1-Acyl-sn-glycero-3-phosphoethanolamine (n-C12:0) + H2O → Dodecanoate (n-C12:0) + Sn-Glycero-3-phosphoethanolamine + H+ | periplasm | - | WP_058493423.1 | -
Phospholipase A2 (phosphatidylethanolamine, n-C16:0) (periplasm) | H2O + Phosphatidylethanolamine (dihexadecanoyl, n-C16:0) → 1-Acyl-sn-glycero-3-phosphoethanolamine (n-C16:0) + H+ + Hexadecanoate (n-C16:0) | periplasm | - | - | -
Lysophospholipase L1 (2-acylglycerophosphoethanolamine, n-C16:0) (periplasm) | 1-Acyl-sn-glycero-3-phosphoethanolamine (n-C16:0) + H2O → Sn-Glycero-3-phosphoethanolamine + H+ + Hexadecanoate (n-C16:0) | periplasm | - | WP_058493423.1 | -
Phospholipase A2 (phosphatidylethanolamine, n-C16:1) (periplasm) | H2O + Phosphatidylethanolamine (dihexadec-9enoyl, n-C16:1) → 1-Acyl-sn-glycero-3-phosphoethanolamine (n-C16:1) + H+ + Hexadecenoate (n-C16:1) | periplasm | - | - | -
Lysophospholipase L1 (2-acylglycerophosphoethanolamine, n-C16:1) (periplasm) | 1-Acyl-sn-glycero-3-phosphoethanolamine (n-C16:1) + H2O → Sn-Glycero-3-phosphoethanolamine + H+ + Hexadecenoate (n-C16:1) | periplasm | - | WP_058493423.1 | -
Phospholipase A2 (phosphatidylethanolamine, n-C18:0) (periplasm) | H2O + Phosphatidylethanolamine (dioctadecanoyl, n-C18:0) → 1-Acyl-sn-glycero-3-phosphoethanolamine (n-C18:0) + H+ + Octadecanoate (n-C18:0) | periplasm | - | - | -
Lysophospholipase L1 (2-acylglycerophosphoethanolamine, n-C18:0) (periplasm) | 1-Acyl-sn-glycero-3-phosphoethanolamine (n-C18:0) + H2O → Sn-Glycero-3-phosphoethanolamine + H+ + Octadecanoate (n-C18:0) | periplasm | - | WP_058493423.1 | -
Phospholipase A2 (phosphatidylethanolamine, n-C18:1) (periplasm) | H2O + Phosphatidylethanolamine (dioctadec-11-enoyl, n-C18:1) → 1-Acyl-sn-glycero-3-phosphoethanolamine (n-C18:1) + H+ + Octadecenoate (n-C18:1) | periplasm | - | - | -
Lysophospholipase L1 (2-acylglycerophosphoethanolamine, n-C18:1) (periplasm) | 1-Acyl-sn-glycero-3-phosphoethanolamine (n-C18:1) + H2O → Sn-Glycero-3-phosphoethanolamine + H+ + Octadecenoate (n-C18:1) | periplasm | - | WP_058493423.1 | -
Sulfite reductase | 5 H+ + 3 NADH + Sulfite → 3 H2O + Hydrogen sulfide + 3 NAD+ | cytosol | - | - | -

Genes: WP_058493421.1, WP_058493689.1, WP_018576556.1, WP_058492565.1, WP_058493344.1, WP_058492830.1, WP_058492891.1, WP_058492792.1, WP_058492837.1, WP_058493576.1, WP_083501593.1, WP_058493423.1, WP_058491669.1, WP_058492774.1, WP_058493188.1, WP_058493032.1, WP_058492875.1